Organism: Ladona fulva. Proteins placed by automatic annotation (unreviewed entries).

Other members. Genes: J437_LFUL003022 (A0A8K0JU05)

Pathway: protein lipoylation via exogenous pathway (protein modification) in Ladona fulva.
